Glyoxylate cycle in Parahoeflea olei

Class: Carbohydrate metabolism. Proteins placed by automatic annotation (unreviewed entries).

Sub-pathway: (S)-malate from isocitrate
Step 2 of 2: malate synthase (EC 2.3.3.9). Genes: glcB (AWJ14_12710, A0A1C1YRL1)
  glyoxylate + acetyl-CoA + H2O = (S)-malate + CoA + H(+) [RHEA:18181]
